One subsystem of EMBL GEMs Nitrosomonas europaea ATCC 19718, a genome-scale metabolic model of Nitrosomonas europaea ATCC 19718: 20 reactions and 10 genes.
The model file names no subsystems; reactions are grouped by the subsystem or pathway that their identifiers have in BiGG, VMH, KEGG or MetaCyc, so a group may be only a fragment of its pathway.

1. Acetaldehyde reversible transport
   Acetaldehyde [extracellular space] <-> Acetaldehyde [cytosol]
   Genes: none (spontaneous)

2. Acetate reversible transport via proton symport
   Acetate [extracellular space] + H+ [extracellular space] <-> Acetate [cytosol] + H+ [cytosol]

3. L arganine reversible transport via proton symport
   L-Arginine [extracellular space] + H+ [extracellular space] -> L-Arginine [cytosol] + H+ [cytosol]
   Genes: ACW2AQ_RS02635 [WP_011111144_1]

4. ARGtiDF
   L-Arginine [extracellular space] <-> L-Arginine [cytosol]
   Genes: ACW2AQ_RS02635 [WP_011111144_1]

5. Benzoate transport (diffusion)
   Benzoate [extracellular space] <-> Benzoate [cytosol]
   Genes: none (spontaneous)

6. CO2 transporter via diffusion
   CO2 [extracellular space] <-> CO2 [cytosol]
   Genes: none (spontaneous)

7. Ethanolamine transport via diffusion  extracellular
   Ethanolamine [extracellular space] <-> Ethanolamine [cytosol]

8. H2O transport via diffusion
   H2O [extracellular space] <-> H2O [cytosol]
   Genes: none (spontaneous)

9. H2St
   Hydrogen sulfide [extracellular space] <-> Hydrogen sulfide [cytosol]
   Genes: none (spontaneous)

10. Hypoxanthine transport
   Hypoxanthine [extracellular space] <-> Hypoxanthine [cytosol]

11. Potassium reversible transport  via proton symport
   H+ [extracellular space] + Potassium [extracellular space] -> H+ [cytosol] + Potassium [cytosol]
   Genes: ACW2AQ_RS09410 [WP_011112377_1] or ACW2AQ_RS09970 [WP_011112477_1]

12. L lysine reversible transport via proton symport
   H+ [extracellular space] + L-Lysine [extracellular space] -> H+ [cytosol] + L-Lysine [cytosol]
   Genes: ACW2AQ_RS12430 [WP_011112889_1]

13. LYStiDF
   L-Lysine [extracellular space] <-> L-Lysine [cytosol]
   Genes: ACW2AQ_RS02635 [WP_011111144_1]

14. Sodium proton antiporter  HNA is 11
   Sodium [cytosol] + H+ [extracellular space] -> H+ [cytosol] + Sodium [extracellular space]
   Genes: nhaC [WP_011111227_1] or ACW2AQ_RS09755 [WP_011112438_1] or ACW2AQ_RS09765 [WP_011112440_1] or ACW2AQ_RS09775 [WP_011112442_1] or mnhG [WP_011112443_1]

15. Ammonia reversible transport
   Ammonium [extracellular space] <-> Ammonium [cytosol]
   Genes: none (spontaneous)

16. O2 transport  diffusion
   O2 [extracellular space] <-> O2 [cytosol]
   Genes: none (spontaneous)

17. Ornithine transport via diffusion
   Ornithine [extracellular space] <-> Ornithine [cytosol]
   Genes: ACW2AQ_RS02635 [WP_011111144_1]

18. Pantothenate sodium symporter
   Sodium [extracellular space] + (R)-Pantothenate [extracellular space] <-> Sodium [cytosol] + (R)-Pantothenate [cytosol]

19. Spermidine transport out via proton antiport
   Spermidine [cytosol] + H+ [extracellular space] -> H+ [cytosol] + Spermidine [extracellular space]
   Genes: ACW2AQ_RS12635 [WP_011112917_1]

20. Xanthosine transport in via proton symport
   H+ [extracellular space] + Xanthosine [extracellular space] <-> H+ [cytosol] + Xanthosine [cytosol]

Genes: ACW2AQ_RS02635, ACW2AQ_RS09410, ACW2AQ_RS09970, ACW2AQ_RS12430, nhaC, ACW2AQ_RS09755, ACW2AQ_RS09765, ACW2AQ_RS09775, mnhG, ACW2AQ_RS12635

Subsystem: Transport, extracellular